Pathway: One carbon pool by folate - Vreelandella olivaria
KEGG pathway hol00670
Organism: Vreelandella olivaria (Prokaryotes > Bacteria > other Gammaproteobacteria > Vreelandella)
Projected from a reference pathway through KEGG orthologs, so not all of it need apply to this organism.
Class: Metabolism > Metabolism of cofactors and vitamins

## C1-unit interconversion, prokaryotes (module M00140, partly present)
1) Tetrahydrofolate <=> 5,10-Methylenetetrahydrofolate. 5,10-Methylenetetrahydrofolate + Glycine + H2O <=> Tetrahydrofolate + L-Serine (R00945, EC 2.1.2.1). Catalysed by glycine hydroxymethyltransferase: glyA2 (HORIV_20680).
2) 5,10-Methylenetetrahydrofolate <=> 5,10-Methenyltetrahydrofolate. 5,10-Methylenetetrahydrofolate + NADP+ <=> 5,10-Methenyltetrahydrofolate + NADPH (R01220, EC 1.5.1.5). Catalysed by methylenetetrahydrofolate dehydrogenase (NADP+) / methenyltetrahydrofolate cyclohydrolase: folD (HORIV_37180).
3) 5,10-Methenyltetrahydrofolate <=> 10-Formyltetrahydrofolate. 5,10-Methenyltetrahydrofolate + H2O <=> 10-Formyltetrahydrofolate + H+ (R01655, EC 3.5.4.9). Catalysed by methylenetetrahydrofolate dehydrogenase (NADP+) / methenyltetrahydrofolate cyclohydrolase: folD.
4) 10-Formyltetrahydrofolate <=> Tetrahydrofolate. Reaction R00943. No gene is listed for this step.

## Further reactions
5-Methyltetrahydrofolate <=> Tetrahydrofolate. 5-Methyltetrahydrofolate + L-Homocysteine <=> Tetrahydrofolate + L-Methionine (R00946, EC 2.1.1.13). Catalysed by 5-methyltetrahydrofolate--homocysteine methyltransferase: HORIV_36200, HORIV_36210.
Tetrahydrofolate <=> 5,10-Methylenetetrahydrofolate. [Protein]-S8-aminomethyldihydrolipoyllysine + Tetrahydrofolate <=> Dihydrolipoylprotein + 5,10-Methylenetetrahydrofolate + Ammonia (R04125, EC 2.1.2.10). Catalysed by glycine cleavage system T protein (aminomethyltransferase): HORIV_37390.
5,10-Methylenetetrahydrofolate <=> Dihydrofolate. dUMP + 5,10-Methylenetetrahydrofolate <=> Dihydrofolate + dTMP (R02101, EC 2.1.1.45). Catalysed by thymidylate synthase: HORIV_22530.
Dihydrofolate <=> Tetrahydrofolate. Tetrahydrofolate + NAD+ <=> Dihydrofolate + NADH + H+ (R00936, EC 1.5.1.3). Catalysed by dihydrofolate reductase: HORIV_22540.
Dihydrofolate <=> Tetrahydrofolate. Tetrahydrofolate + NADP+ <=> Dihydrofolate + NADPH + H+ (R00939, EC 1.5.1.3). Catalysed by dihydrofolate reductase: HORIV_22540.
5,10-Methylenetetrahydrofolate => 5-Methyltetrahydrofolate. 5-Methyltetrahydrofolate + NAD+ <=> 5,10-Methylenetetrahydrofolate + NADH + H+ (R07168, EC 1.5.1.54). Catalysed by methylenetetrahydrofolate reductase (NADH): metF (HORIV_05520).
5,10-Methenyltetrahydrofolate => Folinic acid. Folinic acid <=> 5,10-Methenyltetrahydrofolate + H2O (R02300, EC 2.1.2.10). Catalysed by glycine cleavage system T protein (aminomethyltransferase): HORIV_37390.
Folinic acid => 5,10-Methenyltetrahydrofolate. ATP + Folinic acid + H+ <=> ADP + Orthophosphate + 5,10-Methenyltetrahydrofolate (R02301, EC 6.3.3.2). Catalysed by 5-formyltetrahydrofolate cyclo-ligase: HORIV_00430.
5,10-Methenyltetrahydrofolate => Tetrahydrofolate. 5'-Phosphoribosylglycinamide + 5,10-Methenyltetrahydrofolate + H2O <=> 5'-Phosphoribosyl-N-formylglycinamide + Tetrahydrofolate (R04326, EC 2.1.2.2). Catalysed by phosphoribosylglycinamide formyltransferase 1: HORIV_32080.
10-Formyltetrahydrofolate => Tetrahydrofolate. 10-Formyltetrahydrofolate + H2O <=> Formate + Tetrahydrofolate (R00944, EC 3.5.1.10). Catalysed by formyltetrahydrofolate deformylase: purU-1 (HORIV_66160), HORIV_32430.
10-Formyltetrahydrofolate <=> Tetrahydrofolate. 10-Formyltetrahydrofolate + 5'-Phosphoribosylglycinamide <=> Tetrahydrofolate + 5'-Phosphoribosyl-N-formylglycinamide (R04325, EC 2.1.2.2). Catalysed by phosphoribosylglycinamide formyltransferase 1: HORIV_32080.
10-Formyltetrahydrofolate <=> Tetrahydrofolate. 10-Formyltetrahydrofolate + 1-(5'-Phosphoribosyl)-5-amino-4-imidazolecarboxamide <=> Tetrahydrofolate + 1-(5'-Phosphoribosyl)-5-formamido-4-imidazolecarboxamide (R04560, EC 2.1.2.3). Catalysed by phosphoribosylaminoimidazolecarboxamide formyltransferase / IMP cyclohydrolase: HORIV_30110, HORIV_30120.
Folate => Tetrahydrofolate. Tetrahydrofolate + 2 NAD+ <=> Folate + 2 NADH + 2 H+ (R00937, EC 1.5.1.3). Catalysed by dihydrofolate reductase: HORIV_22540.
Folate => Tetrahydrofolate. Tetrahydrofolate + 2 NADP+ <=> Folate + 2 NADPH + 2 H+ (R00940, EC 1.5.1.3). Catalysed by dihydrofolate reductase: HORIV_22540.
Folate <=> Dihydrofolate. Dihydrofolate + NAD+ <=> Folate + NADH + H+ (R02235, EC 1.5.1.3). Catalysed by dihydrofolate reductase: HORIV_22540.
Folate <=> Dihydrofolate. Dihydrofolate + NADP+ <=> Folate + NADPH + H+ (R02236, EC 1.5.1.3). Catalysed by dihydrofolate reductase: HORIV_22540.

## Modules complete in this genome
Glycine cleavage system (M00621)
